Transport reactions in the metabolic network seed_Seed214092_1 of Yersinia pestis (part 2 of 2)

- D-fructose transport via PEP:Pyr PTS (rxn05560): D-fructose [extracellular region] + phosphoenolpyruvate [cytoplasm] <=> beta-D-fructose 1-phosphate [cytoplasm] + pyruvate [cytoplasm]. Genes: peg.1409 and peg.1411 and peg.3003 and peg.3004 and peg.568
- Fumarate transport via proton symport (2 H) (rxn10152): 2 H(+) (translocated) [extracellular region] + fumarate [extracellular region] <=> 2 H(+) (translocated) [cytoplasm] + fumarate [cytoplasm]. Genes: peg.3948
- D-glucosamine transport via PEP:Pyr PTS (rxn05569): alpha-D-glucosamine 6-phosphate [cytoplasm] + pyruvate [cytoplasm] <=> beta-D-glucosamine [extracellular region] + H(+) [cytoplasm] + phosphoenolpyruvate [cytoplasm]. Genes: peg.3003 and peg.3004 and peg.568
- D-glucose transport via PEP:Pyr PTS (rxn05226): D-glucose 6-phosphate [cytoplasm] + pyruvate [cytoplasm] <=> D-glucose [extracellular region] + phosphoenolpyruvate [cytoplasm]. Genes: peg.1705 and peg.3003 and peg.3004 and peg.3005 and peg.568
- TRANS-RXNBWI-115572.ce.maizeexp.INOSINE_INOSINE (rxn05316): H(+) (translocated) [extracellular region] + inosine [extracellular region] <=> H(+) (translocated) [cytoplasm] + inosine [cytoplasm]. Genes: peg.2993 and peg.597
- maltohexaose transport via ABC system (rxn10174): alpha-maltohexaose [extracellular region] + ATP [cytoplasm] + H2O [cytoplasm] => ADP [cytoplasm] + alpha-maltohexaose [cytoplasm] + H(+) [cytoplasm] + phosphate [cytoplasm]. Genes: peg.987 or (peg.3678 and peg.3679 and peg.3681 and peg.3682 and peg.3683) or (peg.991 and peg.992 and peg.993 and peg.994)
- ATP phosphohydrolase (disaccharide-importing) (rxn05608): alpha-maltotriose [extracellular region] + ATP [cytoplasm] + H2O [cytoplasm] => ADP [cytoplasm] + alpha-maltotriose [cytoplasm] + H(+) [cytoplasm] + phosphate [cytoplasm]. Genes: peg.987 or (peg.3678 and peg.3679 and peg.3681 and peg.3682 and peg.3683) or (peg.991 and peg.992 and peg.993 and peg.994). EC 7.5.2.1
- maltose transport via PEP:Pyr PTS (rxn05607): alpha-maltose 6'-phosphate [cytoplasm] + pyruvate [cytoplasm] <=> D-maltose [extracellular region] + phosphoenolpyruvate [cytoplasm]. Genes: (peg.3003 and peg.3004 and peg.3678 and peg.568) or (peg.3003 and peg.3004 and peg.568 and peg.987)
- trehalose transport via PEP:Pyr PTS (rxn02005): alpha,alpha-trehalose [extracellular region] + phosphoenolpyruvate [cytoplasm] <=> alpha,alpha-trehalose 6-phosphate [cytoplasm] + pyruvate [cytoplasm]. Genes: peg.3003 and peg.3004 and peg.3665 and peg.568. EC 2.7.1.69
- Uridine permease (rxn05199): H(+) (translocated) [extracellular region] + uridine [extracellular region] <=> H(+) (translocated) [cytoplasm] + uridine [cytoplasm]. Genes: peg.2993 and peg.597
- N-Acetyl-D-glucosamine transport via PEP:Pyr PTS (rxn05485): N-acetyl-D-glucosamine [extracellular region] + phosphoenolpyruvate [cytoplasm] <=> N-acetyl-beta-D-glucosamine 6-phosphate [cytoplasm] + pyruvate [cytoplasm]. Genes: peg.2670 and peg.3003 and peg.3004 and peg.568
- N-acetyl-D-mannosamine transport via PTS (rxn10183): N-acetyl-D-mannosamine [extracellular region] + 2 H(+) [cytoplasm] + phosphoenolpyruvate [cytoplasm] <=> N-acetyl-D-mannosamine 6-phosphate [cytoplasm] + pyruvate [cytoplasm]. Genes: peg.3003 and peg.3004 and peg.568
- TRANS-RXN-203.ce (rxn05318): H(+) (translocated) [extracellular region] + adenosine [extracellular region] <=> H(+) (translocated) [cytoplasm] + adenosine [cytoplasm]. Genes: peg.2993 and peg.597
- TRANS-RXNBWI-115572.ce.maizeexp.HYPOXANTHINE_HYPOXANTHINE (rxn05201): H(+) (translocated) [extracellular region] + hypoxanthine [extracellular region] <=> H(+) (translocated) [cytoplasm] + hypoxanthine [cytoplasm]. Genes: peg.4044
- (rxn10184): D-sorbitol 6-phosphate [cytoplasm] + pyruvate [cytoplasm] <=> D-sorbitol [extracellular region] + phosphoenolpyruvate [cytoplasm]. Genes: peg.3003 and peg.3004 and peg.568
- arsenite transp or ter via unip or t (rxn05507): arsenite [extracellular region] <=> arsenite [cytoplasm]. Genes: peg.3326
- D-gluconate transport via proton symport, reversible (rxn05571): H(+) (translocated) [extracellular region] + D-gluconate [extracellular region] <=> H(+) (translocated) [cytoplasm] + D-gluconate [cytoplasm]. Genes: peg.3911
- D-Glucose-ABC transport (rxn05147): D-glucose [extracellular region] + ATP [cytoplasm] + H2O [cytoplasm] => ADP [cytoplasm] + D-glucose [cytoplasm] + H(+) [cytoplasm] + phosphate [cytoplasm]. Genes: peg.2526 and peg.2527. EC 3.6.3.17
- Na+/glutamate symport (rxn05298): Na(+) [extracellular region] + L-glutamate [extracellular region] <=> Na(+) [cytoplasm] + L-glutamate [cytoplasm]. Genes: peg.217
- ATP phosphohydrolase (glycerol-3-phosphate-importing) (rxn05158): ATP [cytoplasm] + sn-glycerol 3-phosphate [extracellular region] + H2O [cytoplasm] => ADP [cytoplasm] + sn-glycerol 3-phosphate [cytoplasm] + H(+) [cytoplasm] + phosphate [cytoplasm]. Genes: peg.3756 and peg.3757 and peg.3758 and peg.3759. EC 3.6.3.20, 7.6.2.j
- nonpolar-amino-acid-transporting ATPase (rxn05179): L-isoleucine [extracellular region] + ATP [cytoplasm] + H2O [cytoplasm] => ADP [cytoplasm] + L-isoleucine [cytoplasm] + H(+) [cytoplasm] + phosphate [cytoplasm]. Genes: peg.3767 and peg.3768 and peg.3769 and peg.3770. EC 3.6.3.22
- TRANS-RXNBWI-115637.ce.maizeexp.LYS_LYS (rxn09674): H(+) (translocated) [extracellular region] + L-lysine [extracellular region] => H(+) (translocated) [cytoplasm] + L-lysine [cytoplasm]. Genes: peg.1420
- L-lysine transport out via proton antiport reversible (rxn05305): H(+) (translocated) [extracellular region] + L-lysine [cytoplasm] <=> H(+) (translocated) [cytoplasm] + L-lysine [extracellular region]. Genes: peg.642
- Malate transport via proton symport (2 H) (rxn10153): 2 H(+) (translocated) [extracellular region] + (S)-malate [extracellular region] <=> 2 H(+) (translocated) [cytoplasm] + (S)-malate [cytoplasm]. Genes: peg.3948
- TRANS-RXNBWI-115637.ce.maizeexp.TYR_TYR (rxn05301): H(+) (translocated) [extracellular region] + L-tyrosine [extracellular region] <=> H(+) (translocated) [cytoplasm] + L-tyrosine [cytoplasm]. Genes: peg.1829 or peg.1329 or peg.3399
- Uracil permease (rxn05197): H(+) (translocated) [extracellular region] + Uracil [extracellular region] <=> H(+) (translocated) [cytoplasm] + Uracil [cytoplasm]. Genes: peg.1213
- D-glucuronate transport via proton symport, reversible (rxn05574): H(+) (translocated) [extracellular region] + D-glucuronate [extracellular region] <=> H(+) (translocated) [cytoplasm] + D-glucuronate [cytoplasm]. Genes: peg.735
- Gly-Leu ABC transporters (rxn12849): glycyl-L-leucine [extracellular region] + ATP [cytoplasm] + H2O [cytoplasm] => ADP [cytoplasm] + glycyl-L-leucine [cytoplasm] + H(+) [cytoplasm] + phosphate [cytoplasm]. Genes: (peg.1385 and peg.1386) or (peg.2241 and peg.2242 and peg.2243 and peg.2244 and peg.2245) or peg.3140 or (peg.3953 and peg.3954 and peg.3955 and peg.3956 and peg.3957)
- L-methionine S-oxide transport via ABC system (rxn05613): L-methionine S-oxide [extracellular region] + ATP [cytoplasm] + H2O [cytoplasm] => ADP [cytoplasm] + L-methionine S-oxide [cytoplasm] + H(+) [cytoplasm] + phosphate [cytoplasm]. Genes: (peg.1201 and peg.1202 and peg.1203) or (peg.1428 and peg.1429 and peg.1430)
- sucrose transport via PEP:Pyr PTS (rxn05655): sucrose [extracellular region] + phosphoenolpyruvate [cytoplasm] <=> sucrose 6(F)-phosphate [cytoplasm] + pyruvate [cytoplasm]. Genes: peg.3003 and peg.3004 and peg.568
- TRANS-RXNBWI-115637.ce.maizeexp.TRP_TRP (rxn05663): H(+) (translocated) [extracellular region] + L-tryptophan [extracellular region] <=> H(+) (translocated) [cytoplasm] + L-tryptophan [cytoplasm]. Genes: peg.1829 or peg.3399 or peg.1397
- ferrichrome transport via ABC system (rxn05188): ATP [cytoplasm] + ferrichrome [extracellular region] + H2O [cytoplasm] => ADP [cytoplasm] + ferrichrome [cytoplasm] + H(+) [cytoplasm] + phosphate [cytoplasm]. Genes: peg.1423 or peg.1454 or (peg.3368 and peg.3369 and peg.3370)
- TRANS-RXNAVI-26732.ce.brachyexp.CPD-3609_CPD-3609 (rxn05170): D-maltose [extracellular region] + ATP [cytoplasm] + H2O [cytoplasm] => ADP [cytoplasm] + D-maltose [cytoplasm] + H(+) [cytoplasm] + phosphate [cytoplasm]. Genes: peg.987 or (peg.2526 and peg.2527) or (peg.3678 and peg.3679 and peg.3681 and peg.3682 and peg.3683) or (peg.991 and peg.992 and peg.993 and peg.994). EC 3.6.3.18, 3.6.3.19
- TRANS-RXNAVI-26524.ce.brachyexp.LACTOSE_LACTOSE (rxn10169): H(+) (translocated) [extracellular region] + alpha-lactose [extracellular region] <=> H(+) (translocated) [cytoplasm] + alpha-lactose [cytoplasm]. Genes: peg.4156
- ATP phosphohydrolase (vitamin B12-importing) (rxn10147): Cbl [extracellular region] + ATP [cytoplasm] + H2O [cytoplasm] => ADP [cytoplasm] + Cbl [cytoplasm] + H(+) [cytoplasm] + phosphate [cytoplasm]. Genes: peg.2472 and peg.2474 and peg.3363 and peg.3871. EC 3.6.3.33
- ATP phosphohydrolase (vitamin B12-importing) (rxn05515): Vitamin B12r [extracellular region] + ATP [cytoplasm] + H2O [cytoplasm] => ADP [cytoplasm] + Vitamin B12r [cytoplasm] + H(+) [cytoplasm] + phosphate [cytoplasm]. Genes: peg.2472 and peg.2474 and peg.3363. EC 3.6.3.33
- Transport of cytidine, extracellular (rxn05198): H(+) (translocated) [extracellular region] + cytidine [extracellular region] <=> H(+) (translocated) [cytoplasm] + cytidine [cytoplasm]. Genes: peg.2993 and peg.597
- nonpolar-amino-acid-transporting ATPase (rxn05161): L-leucine [extracellular region] + ATP [cytoplasm] + H2O [cytoplasm] => ADP [cytoplasm] + L-leucine [cytoplasm] + H(+) [cytoplasm] + phosphate [cytoplasm]. Genes: peg.3767 and peg.3768 and peg.3769 and peg.3770 and peg.3771. EC 3.6.3.22
- TRANS-RXNBWI-115637.ce.maizeexp.LEU_LEU (rxn05243): H(+) (translocated) [extracellular region] + L-leucine [extracellular region] <=> H(+) (translocated) [cytoplasm] + L-leucine [cytoplasm]. Genes: peg.3192
- Fe(III)dicitrate-ABC transport (rxn05189): Fe(III)dicitrate [extracellular region] + ATP [cytoplasm] + H2O [cytoplasm] => ADP [cytoplasm] + Fe(III)dicitrate [cytoplasm] + H(+) [cytoplasm] + phosphate [cytoplasm]. Genes: peg.1422. EC 3.6.3.34, 7.2.2.r
- allantoin transport in via proton symport (rxn05682): H(+) (translocated) [extracellular region] + allantoin [extracellular region] <=> H(+) (translocated) [cytoplasm] + allantoin [cytoplasm]. Genes: peg.1213
- ATP phosphohydrolase (polar-amino-acid-importing) (rxn05152): L-aspartate [extracellular region] + ATP [cytoplasm] + H2O [cytoplasm] => ADP [cytoplasm] + L-aspartate [cytoplasm] + H(+) [cytoplasm] + phosphate [cytoplasm]. Genes: peg.4047. EC 3.6.3.21
- Choline transport protein (rxn09692): H(+) (translocated) [extracellular region] + choline [extracellular region] => H(+) (translocated) [cytoplasm] + choline [cytoplasm]. Genes: peg.1293 or peg.2544
- cytochrome oxidase bd (menaquinol-8: 2 protons) (rxn10806): 4 H(+) (translocated) [cytoplasm] + 2 menaquinol-8 [cytoplasm] + O2 [cytoplasm] => 4 H(+) (translocated) [extracellular region] + 2 menaquinone-8 [cytoplasm] + 2 H2O [cytoplasm]. Genes: peg.1238 or (peg.1246 and peg.1247) or (peg.3155 and peg.3156 and peg.3157 and peg.3158)
- oligopeptide-transporting ATPase (rxn05533): L-alanyl-L-aspartate [extracellular region] + ATP [cytoplasm] + H2O [cytoplasm] => ADP [cytoplasm] + L-alanyl-L-aspartate [cytoplasm] + H(+) [cytoplasm] + phosphate [cytoplasm]. Genes: (peg.1385 and peg.1386) or (peg.2241 and peg.2242 and peg.2243 and peg.2244 and peg.2245) or peg.3140 or (peg.3953 and peg.3954 and peg.3955 and peg.3956 and peg.3957). EC 3.6.3.23
- oligopeptide-transporting ATPase (rxn05535): ATP [cytoplasm] + glycyl-L-methionine [extracellular region] + H2O [cytoplasm] => ADP [cytoplasm] + glycyl-L-methionine [cytoplasm] + H(+) [cytoplasm] + phosphate [cytoplasm]. Genes: (peg.1385 and peg.1386) or (peg.2241 and peg.2242 and peg.2243 and peg.2244 and peg.2245) or peg.3140 or (peg.3953 and peg.3954 and peg.3955 and peg.3956 and peg.3957). EC 3.6.3.23
- oligopeptide-transporting ATPase (rxn05540): ATP [cytoplasm] + L-alanyl-L-glutamine [extracellular region] + H2O [cytoplasm] => ADP [cytoplasm] + L-alanyl-L-glutamine [cytoplasm] + H(+) [cytoplasm] + phosphate [cytoplasm]. Genes: (peg.1385 and peg.1386) or (peg.2241 and peg.2242 and peg.2243 and peg.2244 and peg.2245) or peg.3140 or (peg.3953 and peg.3954 and peg.3955 and peg.3956 and peg.3957). EC 3.6.3.23
- oligopeptide-transporting ATPase (rxn05542): L-alanylglycine [extracellular region] + ATP [cytoplasm] + H2O [cytoplasm] => ADP [cytoplasm] + L-alanylglycine [cytoplasm] + H(+) [cytoplasm] + phosphate [cytoplasm]. Genes: (peg.1385 and peg.1386) or (peg.2241 and peg.2242 and peg.2243 and peg.2244 and peg.2245) or peg.3140 or (peg.3953 and peg.3954 and peg.3955 and peg.3956 and peg.3957). EC 3.6.3.23
- oligopeptide-transporting ATPase (rxn05547): ATP [cytoplasm] + glycyl-L-glutamine [extracellular region] + H2O [cytoplasm] => ADP [cytoplasm] + glycyl-L-glutamine [cytoplasm] + H(+) [cytoplasm] + phosphate [cytoplasm]. Genes: (peg.1385 and peg.1386) or (peg.2241 and peg.2242 and peg.2243 and peg.2244 and peg.2245) or peg.3140 or (peg.3953 and peg.3954 and peg.3955 and peg.3956 and peg.3957). EC 3.6.3.23
- (rxn10121): 2 H(+) (translocated) [extracellular region] + nitrite [cytoplasm] + menaquinone-8 [cytoplasm] + H2O [cytoplasm] <=> 2 H(+) (translocated) [cytoplasm] + menaquinol-8 [cytoplasm] + nitrate [cytoplasm]. Genes: peg.333 or peg.3044
- arginine/ornithine antiporter (rxn10131): L-arginine [extracellular region] + L-ornithine [cytoplasm] <=> L-arginine [cytoplasm] + L-ornithine [extracellular region]. Genes: peg.2359
- ATP phosphohydrolase (polar-amino-acid-importing) (rxn05154): ATP [cytoplasm] + L-arginine [extracellular region] + H2O [cytoplasm] => ADP [cytoplasm] + H(+) [cytoplasm] + L-arginine [cytoplasm] + phosphate [cytoplasm]. Genes: peg.1458 and peg.1459 and peg.1461. EC 7.4.2.1
- Arsenate transporter (rxn05506): arsenate [cytoplasm] => arsenate [extracellular region]. Genes: peg.3326
- L-asparate transport via proton symport (3 H) (rxn10155): 3 H(+) (translocated) [extracellular region] + L-aspartate [extracellular region] <=> 3 H(+) (translocated) [cytoplasm] + L-aspartate [cytoplasm]. Genes: peg.511
- TRANS-RXNBWI-115637.ce.maizeexp.L-ASPARTATE_L-ASPARTATE (rxn05217): H(+) (translocated) [extracellular region] + L-aspartate [extracellular region] <=> H(+) (translocated) [cytoplasm] + L-aspartate [cytoplasm]. Genes: peg.420
- calcium transport in/out via proton antiporter (rxn05514): H(+) (translocated) [extracellular region] + Ca(2+) [cytoplasm] <=> H(+) (translocated) [cytoplasm] + Ca(2+) [extracellular region]. Genes: peg.2033
- Cadmium-translocating P-type ATPase (rxn05516): ATP [cytoplasm] + Cd(2+) [cytoplasm] + H2O [cytoplasm] => ADP [cytoplasm] + H(+) [cytoplasm] + Cd(2+) [extracellular region] + phosphate [cytoplasm]. Genes: peg.3092 or peg.3784. EC 7.2.2.21
- cadminum transport out via antiport (rxn05517): H(+) (translocated) [extracellular region] + Cd(2+) [cytoplasm] + K(+) [extracellular region] <=> H(+) (translocated) [cytoplasm] + Cd(2+) [extracellular region] + K(+) [cytoplasm]. Genes: peg.1258
- oligopeptide-transporting ATPase (rxn05539): L-cysteinylglycine [extracellular region] + ATP [cytoplasm] + H2O [cytoplasm] => ADP [cytoplasm] + L-cysteinylglycine [cytoplasm] + H(+) [cytoplasm] + phosphate [cytoplasm]. Genes: (peg.1385 and peg.1386) or (peg.2241 and peg.2242 and peg.2243 and peg.2244 and peg.2245) or peg.3140 or (peg.3953 and peg.3954 and peg.3955 and peg.3956 and peg.3957). EC 3.6.3.23
- TRANS-RXN-139.ce (rxn10473): chloride [extracellular region] <=> chloride [cytoplasm]
- CO2 transporter via diffusion (rxn05467): CO2 [extracellular region] <=> CO2 [cytoplasm]
- TRANS-RXNBWI-115534.ce.maizeexp.CO+2_CO+2 (rxn10474): Co(2+) [extracellular region] => Co(2+) [cytoplasm]. Genes: peg.3801
- TRANS-RXN-199.ce (rxn05527): H(+) (translocated) [extracellular region] + cytosine [extracellular region] <=> H(+) (translocated) [cytoplasm] + cytosine [cytoplasm]. Genes: peg.1213
- Copper-transporting ATPase (rxn05528): ATP [cytoplasm] + Cu(2+) [cytoplasm] + H2O [cytoplasm] => ADP [cytoplasm] + H(+) [cytoplasm] + Cu(2+) [extracellular region] + phosphate [cytoplasm]. Genes: peg.3092 or peg.3784. EC 7.2.2.9
- Copper transport via ABC system (rxn10481): ATP [cytoplasm] + Cu(2+) [extracellular region] + H2O [cytoplasm] => ADP [cytoplasm] + H(+) [cytoplasm] + Cu(2+) [cytoplasm] + phosphate [cytoplasm]. Genes: peg.3092 or peg.3784. EC 3.6.3.4
- cytochrome oxidase bo3 (ubiquinol-8: 2.5 protons) (rxn10113): 5 H(+) (translocated) [cytoplasm] + 2 ubiquinol-8 [cytoplasm] + O2 [cytoplasm] => 5 H(+) (translocated) [extracellular region] + 2 ubiquinone-8 [cytoplasm] + 2 H2O [cytoplasm]. Genes: peg.1238 or (peg.1246 and peg.1247) or (peg.1481 and peg.1482) or (peg.3155 and peg.3156 and peg.3157 and peg.3158)
- Transport of deoxyadenosine, extracellular (rxn05317): H(+) (translocated) [extracellular region] + 2'-deoxyadenosine [extracellular region] <=> H(+) (translocated) [cytoplasm] + 2'-deoxyadenosine [cytoplasm]. Genes: peg.2993 and peg.597
- D-alanine transport via proton symport (rxn05494): H(+) (translocated) [extracellular region] + D-alanine [extracellular region] <=> H(+) (translocated) [cytoplasm] + D-alanine [cytoplasm]. Genes: peg.1939
- Transport of deoxycytidine, extracellular (rxn05205): H(+) (translocated) [extracellular region] + 2'-deoxycytidine [extracellular region] <=> H(+) (translocated) [cytoplasm] + 2'-deoxycytidine [cytoplasm]. Genes: peg.2993 and peg.597
- Transport of deoxyguanosine, extracellular (rxn09688): H(+) (translocated) [extracellular region] + 2'-deoxyguanosine [extracellular region] <=> H(+) (translocated) [cytoplasm] + 2'-deoxyguanosine [cytoplasm]. Genes: peg.2993 and peg.597
- Transport of deoxyinosine, extracellular (rxn09687): H(+) (translocated) [extracellular region] + 2'-deoxyinosine [extracellular region] <=> H(+) (translocated) [cytoplasm] + 2'-deoxyinosine [cytoplasm]. Genes: peg.2993 and peg.597
- Dipeptide transport via ABC system (gly-glu) (rxn05534): ATP [cytoplasm] + Gly glu L [extracellular region] + H2O [cytoplasm] => ADP [cytoplasm] + H(+) [cytoplasm] + Gly glu L [cytoplasm] + phosphate [cytoplasm]. Genes: (peg.1385 and peg.1386) or (peg.2241 and peg.2242 and peg.2243 and peg.2244 and peg.2245) or peg.3140 or (peg.3953 and peg.3954 and peg.3955 and peg.3956 and peg.3957)
- Dipeptide transport via ABC system (met-ala) (rxn05536): ATP [cytoplasm] + Met L ala L [extracellular region] + H2O [cytoplasm] => ADP [cytoplasm] + H(+) [cytoplasm] + Met L ala L [cytoplasm] + phosphate [cytoplasm]. Genes: (peg.1385 and peg.1386) or (peg.2241 and peg.2242 and peg.2243 and peg.2244 and peg.2245) or peg.3140 or (peg.3953 and peg.3954 and peg.3955 and peg.3956 and peg.3957)
- Dipeptide transport via ABC system (gly-pro-L) (rxn05538): ATP [cytoplasm] + Gly pro L [extracellular region] + H2O [cytoplasm] => ADP [cytoplasm] + H(+) [cytoplasm] + Gly pro L [cytoplasm] + phosphate [cytoplasm]. Genes: (peg.1385 and peg.1386) or (peg.2241 and peg.2242 and peg.2243 and peg.2244 and peg.2245) or peg.3140 or (peg.3953 and peg.3954 and peg.3955 and peg.3956 and peg.3957)
- Dipeptide transport via ABC system (ala-glu) (rxn05541): ATP [cytoplasm] + Ala L glu L [extracellular region] + H2O [cytoplasm] => ADP [cytoplasm] + H(+) [cytoplasm] + Ala L glu L [cytoplasm] + phosphate [cytoplasm]. Genes: (peg.1385 and peg.1386) or (peg.2241 and peg.2242 and peg.2243 and peg.2244 and peg.2245) or peg.3140 or (peg.3953 and peg.3954 and peg.3955 and peg.3956 and peg.3957)
- Dipeptide transport via ABC system (ala-thr) (rxn05545): ATP [cytoplasm] + Ala L Thr L [extracellular region] + H2O [cytoplasm] => ADP [cytoplasm] + H(+) [cytoplasm] + Ala L Thr L [cytoplasm] + phosphate [cytoplasm]. Genes: (peg.1385 and peg.1386) or (peg.2241 and peg.2242 and peg.2243 and peg.2244 and peg.2245) or peg.3140 or (peg.3953 and peg.3954 and peg.3955 and peg.3956 and peg.3957)
- Dipeptide transport via ABC system (gly-asn) (rxn05546): ATP [cytoplasm] + Gly asn L [extracellular region] + H2O [cytoplasm] => ADP [cytoplasm] + H(+) [cytoplasm] + Gly asn L [cytoplasm] + phosphate [cytoplasm]. Genes: (peg.1385 and peg.1386) or (peg.2241 and peg.2242 and peg.2243 and peg.2244 and peg.2245) or peg.3140 or (peg.3953 and peg.3954 and peg.3955 and peg.3956 and peg.3957)
- D-serine transport via proton symport (rxn05649): H(+) (translocated) [extracellular region] + D-serine [extracellular region] <=> H(+) (translocated) [cytoplasm] + D-serine [cytoplasm]. Genes: peg.1939
- Transport of deoxyuridine, extracellular (rxn09685): H(+) (translocated) [extracellular region] + 2'-deoxyuridine [extracellular region] <=> H(+) (translocated) [cytoplasm] + 2'-deoxyuridine [cytoplasm]. Genes: peg.2993 and peg.597
- ethanesulfonate transport via ABC system (rxn05552): ATP [cytoplasm] + ethane-1-sulfonate [extracellular region] + H2O [cytoplasm] => ADP [cytoplasm] + H(+) [cytoplasm] + ethane-1-sulfonate [cytoplasm] + phosphate [cytoplasm]. Genes: peg.3595 and peg.3597 and peg.3598
- TRANS-RXNBWI-115401.ce.maizeexp.OH_OH (rxn05319): H2O [cytoplasm] => H2O [extracellular region]
- formate dehydrogenase (quinone-8: 2 protons) (rxn10114): 2 H(+) (translocated) [cytoplasm] + ubiquinone-8 [cytoplasm] + H(+) [cytoplasm] + formate [cytoplasm] => 2 H(+) (translocated) [extracellular region] + ubiquinol-8 [cytoplasm] + CO2 [cytoplasm]. Genes: peg.4001 and peg.4002 and peg.4290 and peg.508. EC 1.2.2.1
- iron (II) transport via ABC system (rxn05555): ATP [cytoplasm] + Fe(2+) [extracellular region] + H2O [cytoplasm] => ADP [cytoplasm] + Fe(2+) [cytoplasm] + H(+) [cytoplasm] + phosphate [cytoplasm]. Genes: peg.304
- TRANS-RXNBWI-115528.ce (rxn05292): Fe(3+) [extracellular region] => Fe(3+) [cytoplasm]. Genes: peg.1935 and peg.1936
- ATP phosphohydrolase (ferric-ion-transporting) (rxn05195): ATP [cytoplasm] + Fe(3+) [extracellular region] + H2O [cytoplasm] => ADP [cytoplasm] + Fe(3+) [cytoplasm] + H(+) [cytoplasm] + phosphate [cytoplasm]. EC 7.2.2.7
- iron (III) dicitrate transport via ABC system (rxn05557): 2 citrate [extracellular region] + ATP [cytoplasm] + Fe(3+) [extracellular region] + H2O [cytoplasm] => 2 citrate [cytoplasm] + ADP [cytoplasm] + Fe(3+) [cytoplasm] + H(+) [cytoplasm] + phosphate [cytoplasm]. Genes: peg.1422 or peg.3977
- formate transport in via proton symport (rxn05559): H(+) (translocated) [extracellular region] + formate [extracellular region] <=> H(+) (translocated) [cytoplasm] + formate [cytoplasm]. Genes: peg.1493
- Transport of dicarboxylates, extracellular (rxn05561): H(+) (translocated) [extracellular region] + fumarate [extracellular region] <=> H(+) (translocated) [cytoplasm] + fumarate [cytoplasm]. Genes: peg.1678
